Organism: Caballeronia arvi. Proteins placed by automatic annotation (unreviewed entries).

Member: glucose-1-phosphate adenylyltransferase (EC 2.7.7.27). Genes: glgC (AWB74_00120, A0A158EUP7)
  alpha-D-glucose 1-phosphate + ATP + H(+) = ADP-alpha-D-glucose + diphosphate [RHEA:12120]
Member: starch synthase (EC 2.4.1.21). Genes: glgA (AWB74_00121, A0A158EVV1), glgA (AWB74_00556, A0A158FAJ0)
  [(1->4)-alpha-D-glucosyl](n) + ADP-alpha-D-glucose = [(1->4)-alpha-D-glucosyl](n+1) + ADP + H(+) [RHEA:18189]
Other members. Genes: glgB (AWB74_00559, A0A158FBN8)

Pathway: glycogen biosynthesis (glycan biosynthesis) in Caballeronia arvi.
